# Brast04G094200 targets

Organism: Brachypodium stacei
Source: PlantRegMap
Method: promoter scan with the factor's binding motif, no further support

Genes with the motif in their promoter (390):
Brast09G092600, Brast08G167700, Brast04G181600, Brast03G149100, Brast04G003600, Brast07G104500, Brast08G140900, Brast09G213200, Brast06G239300, Brast05G168000, Brast09G003500, Brast06G036000, Brast06G143600, Brast07G144300, Brast01G343000, Brast01G330400, Brast02G083400, Brast03G103000, Brast06G091000, Brast04G201900, Brast09G099700, Brast07G183900, Brast07G225900, Brast01G056500, Brast04G160800,
Brast09G150400, Brast06G049900, Brast08G042900, Brast02G277200, Brast06G227700, Brast02G025100, Brast10G043800, Brast05G231300, Brast07G135400, Brast04G144900, Brast03G157900, Brast07G103400, Brast01G038100, Brast02G169900, Brast10G119400, Brast01G409000, Brast05G016300, Brast03G223800, Brast01G278700, Brast03G099300, Brast06G075000, Brast01G229300, Brast07G087000, Brast04G037100, Brast03G296900,
Brast03G304700, Brast04G252400, Brast05G016400, Brast05G163500, Brast01G083700, Brast02G200400, Brast01G293100, Brast05G039600, Brast08G240600, Brast09G155700, Brast05G019400, Brast06G006600, Brast04G012200, Brast03G290500, Brast05G227000, Brast10G004900, Brast09G269800, Brast01G272900, Brast07G110200, Brast03G125200, Brast01G275900, Brast06G179000, Brast01G042500, Brast09G026000, Brast06G185700,
Brast01G394600, Brast06G075600, Brast10G082200, Brast09G062000, Brast03G123100, Brast10G155400, Brast03G173400, Brast10G097500, Brast08G250300, Brast05G186600, Brast04G081300, Brast10G109000, Brast03G200600, Brast06G091800, Brast01G240800, Brast02G033500, Brast05G045100, Brast08G237500, Brast09G189700, Brast04G208500, Brast07G023700, Brast09G268600, Brast02G180100, Brast04G087400, Brast10G012200,
Brast04G171900, Brast02G103900, Brast10G052500, Brast08G205500, Brast05G224900, Brast02G085900, Brast07G227800, Brast01G027400, Brast05G023800, Brast07G073100, Brast01G059100, Brast01G020200, Brast01G194200, Brast01G256400, Brast09G268500, Brast07G153600, Brast08G142700, Brast04G153500, Brast03G011500, Brast01G267800, Brast01G299800, Brast01G147000, Brast04G199800, Brast04G303700, Brast06G062600,
Brast08G100300, Brast07G052000, Brast09G017000, Brast05G270100, Brast06G086100, Brast08G062500, Brast07G201400, Brast08G142100, Brast10G055300, Brast04G042200, Brast03G283600, Brast05G148700, Brast10G110400, Brast07G000700, Brast07G068300, Brast06G023200, Brast03G143000, Brast08G048600, Brast05G176300, Brast06G230800, Brast06G235500, Brast10G150200, Brast04G025600, Brast06G091500, Brast10G037500,
Brast01G273500, Brast10G012900, Brast01G015400, Brast02G244900, Brast07G089200, Brast03G232700, Brast10G081600, Brast07G231300, Brast09G054800, Brast09G040200, Brast07G142700, Brast01G032500, Brast09G053500, Brast10G184200, Brast06G237700, Brast06G006500, Brast03G072300, Brast03G191200, Brast02G109500, Brast03G141600, Brast04G027600, Brast06G032900, Brast04G037600, Brast06G157100, Brast01G299100,
Brast01G269800, Brast01G072500, Brast03G013000, Brast06G064200, Brast06G109400, Brast10G157800, Brast05G046900, Brast10G015500, Brast02G003300, Brast08G101100, Brast05G138500, Brast04G018800, Brast05G234100, Brast01G203200, Brast05G207700, Brast02G243400, Brast03G030900, Brast06G208800, Brast03G192300, Brast06G226300, Brast05G202900, Brast05G132000, Brast08G138800, Brast09G138700, Brast04G286500,
Brast04G133300, Brast05G038300, Brast03G275600, Brast01G409700, Brast07G179500, Brast07G045000, Brast01G005700, Brast08G130200, Brast01G267300, Brast10G162300, Brast09G058500, Brast03G122000, Brast07G053700, Brast05G265700, Brast09G115200, Brast03G221000, Brast07G157700, Brast05G125500, Brast09G168300, Brast06G075900, Brast07G180500, Brast04G273500, Brast04G162300, Brast07G081000, Brast05G035100,
Brast04G335100, Brast04G180100, Brast05G153900, Brast01G136900, Brast08G122700, Brast09G263700, Brast02G293900, Brast06G174100, Brast09G218600, Brast04G096400, Brast01G375200, Brast06G156400, Brast09G263800, Brast03G223900, Brast08G144900, Brast03G204700, Brast06G100900, Brast01G245500, Brast09G262700, Brast08G132800, Brast06G154900, Brast07G147400, Brast01G074700, Brast01G178300, Brast10G118100,
Brast04G178700, Brast04G037000, Brast01G276600, Brast07G107500, Brast09G143600, Brast04G265700, Brast09G072500, Brast01G098600, Brast05G083400, Brast10G082100, Brast08G083900, Brast06G051200, Brast10G017200, Brast03G141100, Brast09G082500, Brast09G104500, Brast09G242700, Brast09G265000, Brast05G082500, Brast02G027500, Brast03G023200, Brast10G070700, Brast06G204500, Brast02G302700, Brast02G043300,
Brast01G179300, Brast10G045000, Brast10G145600, Brast04G169600, Brast03G124900, Brast01G307700, Brast06G078200, Brast07G242900, Brast09G065100, Brast10G046800, Brast08G037100, Brast10G121900, Brast04G148200, Brast06G042900, Brast08G057600, Brast01G084600, Brast01G340100, Brast09G044700, Brast02G253300, Brast02G012000, Brast05G069400, Brast02G013100, Brast04G202200, Brast03G194900, Brast01G249500,
Brast02G128000, Brast07G056200, Brast07G108200, Brast05G234800, Brast08G231100, Brast08G160800, Brast02G125200, Brast01G377400, Brast09G196100, Brast02G250000, Brast01G332100, Brast05G261100, Brast08G096500, Brast05G119600, Brast02G161600, Brast02G055800, Brast02G251100, Brast02G104100, Brast02G391700, Brast03G130600, Brast06G233500, Brast07G197200, Brast09G013800, Brast04G046600, Brast03G120600,
Brast01G060400, Brast10G086800, Brast08G234400, Brast08G248600, Brast02G301300, Brast02G238200, Brast03G041000, Brast07G120700, Brast10G105500, Brast01G165200, Brast07G136200, Brast01G245300, Brast04G053900, Brast07G231400, Brast06G156300, Brast09G247700, Brast01G411100, Brast08G223100, Brast09G019200, Brast03G158500, Brast09G226100, Brast01G074600, Brast02G224400, Brast02G222600, Brast04G129900,
Brast02G282800, Brast08G148400, Brast08G122200, Brast04G239300, Brast05G219000, Brast09G201100, Brast09G111700, Brast08G211900, Brast04G081200, Brast06G204800, Brast05G270000, Brast03G093200, Brast01G260000, Brast09G209000, Brast04G273700, Brast09G092200, Brast08G134200, Brast08G218500, Brast05G207100, Brast09G266100, Brast04G254800, Brast04G334000, Brast05G032900, Brast04G300400, Brast06G174000,
Brast01G292200, Brast07G096300, Brast10G116000, Brast02G211100, Brast10G200600, Brast05G283800, Brast06G161900, Brast06G001000, Brast01G203300, Brast01G348300, Brast01G349500, Brast05G164400, Brast09G117900, Brast04G212900, Brast10G054300
